Organism: Glaciecola 4H-3-7YE-5 4H-3-7YE-5, genome GCA_000212335.1 (Gammaproteobacteria); 18 of 23 orthologous groups of one pathway present.

- AroG1, 3-deoxy-D-arabino-heptulosonate 7-phosphate (DAHP) synthase (COG0722; EC 2.5.1.54): Glaag_2742 (AEE23682.1, 363 aa)
- AroG2, 3-deoxy-D-arabino-heptulosonate 7-phosphate (DAHP) synthase (COG3200; EC 2.5.1.54): Glaag_2622 (AEE23563.1, 447 aa)
- AroB, 3-dehydroquinate synthetase (COG0337; EC 4.2.3.4): Glaag_0731 (AEE21694.1, 355 aa)
- AroQ, 3-dehydroquinate dehydratase (COG0757; EC 4.2.1.10): Glaag_0094 (AEE21063.1, 161 aa)
- AroE, Shikimate 5-dehydrogenase (COG0169; EC 1.1.1.25): Glaag_0031 (AEE21000.1, 272 aa)
- AroK, Shikimate kinase (COG0703; EC 2.7.1.71): Glaag_0732 (AEE21695.1, 171 aa)
- AroA, 5-enolpyruvylshikimate-3-phosphate synthase (COG0128; EC 2.5.1.19): Glaag_2519 (AEE23461.1, 429 aa)
- AroC, Chorismate synthase (COG0082; EC 4.2.3.5): Glaag_2789 (AEE23727.1, 366 aa)
- PheA, Chorismate mutase (COG1605; EC 5.4.99.5): Glaag_2739 (AEE23679.1, 394 aa), Glaag_2741 (AEE23681.1, 375 aa)
- PheA2, Prephenate dehydratase (COG0077; EC 4.2.1.51): Glaag_2739 (AEE23679.1, 394 aa)
- TyrA, Prephenate dehydrogenase (COG0287; EC 1.3.1.12): Glaag_2741 (AEE23681.1, 375 aa)
- TrpE, Anthranilate/para-aminobenzoate synthases component I (COG0147): Glaag_2705 (AEE23645.1, 498 aa), Glaag_2905 (AEE23842.1, 544 aa)
- PabA, Anthranilate/para-aminobenzoate synthase component II (glutamine amidotransferase) (COG0512): Glaag_0719 (AEE21682.1, 199 aa), Glaag_2906 (AEE23843.1, 211 aa)
- TrpD, Anthranilate phosphoribosyltransferase glycosyltransferase domain (COG0547; EC 2.4.2.18): Glaag_1920 (AEE22865.1, 360 aa), Glaag_2907 (AEE23844.1, 340 aa)
- TrpF, Phosphoribosylanthranilate isomerase (COG0135; EC 5.3.1.24): Glaag_2908 (AEE23845.1, 468 aa)
- TrpC, Indole-3-glycerol phosphate synthase (COG0134; EC 4.1.1.48): Glaag_2908 (AEE23845.1, 468 aa)
- TrpA, Tryptophan synthase alpha chain (COG0159; EC 4.2.1.20): Glaag_2910 (AEE23847.1, 276 aa)
- TrpB, Tryptophan synthase beta chain (COG0133; EC 4.2.1.20): Glaag_2909 (AEE23846.1, 395 aa)
Not found in this genome: AroGA (COG2876), AroD (COG0710), AroK2 (COG1685), AroH (COG4401), TrpB2 (COG1350)

Pathway or system: Aromatic amino acid biosynthesis.
